Organism: Oryza punctata
Source: PlantRegMap
Method: promoter scan with the factor's binding motif, no further support

Genes with the motif in their promoter (229):
OPUNC01G22330, OPUNC08G07330, OPUNC07G05480, OPUNC01G13300, OPUNC03G18580, OPUNC06G13030, OPUNC06G08740, OPUNC02G31160, OPUNC01G18210, OPUNC08G08990, OPUNC12G13870, OPUNC12G18510, EPlOPUG00000001089, OPUNC11G07070, OPUNC07G18150, OPUNC12G13330, OPUNC07G07980, OPUNC10G18340, OPUNC01G19570, OPUNC11G15780, OPUNC10G15190, OPUNC11G05170, OPUNC10G03730, OPUNC04G16290, OPUNC04G12680,
OPUNC12G10430, OPUNC11G02640, OPUNC11G17840, OPUNC07G14180, OPUNC10G06150, OPUNC10G10270, OPUNC02G23740, OPUNC10G07060, EPlOPUG00000002671, OPUNC09G15710, OPUNC02G17680, OPUNC03G20400, OPUNC03G01010, OPUNC04G01850, OPUNC08G04370, OPUNC03G36160, OPUNC10G16880, OPUNC10G01610, OPUNC10G10900, OPUNC02G17460, OPUNC01G37460, OPUNC02G05400, OPUNC03G27190, OPUNC05G17770, OPUNC01G03870,
OPUNC03G26190, OPUNC07G02600, OPUNC09G17770, OPUNC04G21740, OPUNC05G01130, OPUNC09G03000, OPUNC10G01600, OPUNC07G24670, OPUNC09G16120, OPUNC11G11120, OPUNC12G01360, OPUNC03G31660, OPUNC04G23050, OPUNC06G23040, OPUNC11G08630, OPUNC07G25340, OPUNC05G10370, OPUNC05G12240, OPUNC01G23580, OPUNC08G12190, OPUNC01G09000, OPUNC01G32290, OPUNC05G23420, EPlOPUG00000003127, OPUNC10G15520,
OPUNC06G07590, EPlOPUG00000002051, OPUNC11G09580, OPUNC10G02860, OPUNC01G39750, OPUNC11G05050, OPUNC09G03010, OPUNC04G09210, OPUNC10G16870, OPUNC09G12260, OPUNC03G21170, OPUNC06G24570, OPUNC12G13120, OPUNC01G35960, OPUNC12G04440, OPUNC01G33580, OPUNC05G08920, OPUNC06G08880, OPUNC09G07240, OPUNC07G00260, OPUNC06G02420, OPUNC07G04940, OPUNC12G14080, OPUNC04G13780, OPUNC09G09300,
OPUNC04G19120, OPUNC08G18320, OPUNC03G16270, OPUNC10G04520, OPUNC02G15440, EPlOPUG00000001900, OPUNC01G17380, OPUNC08G17050, OPUNC06G17810, OPUNC02G25400, OPUNC04G23020, OPUNC06G10780, EPlOPUG00000002319, OPUNC08G08910, OPUNC12G03210, OPUNC03G06950, OPUNC03G17430, OPUNC09G17690, OPUNC03G14130, OPUNC04G09200, OPUNC10G16550, OPUNC02G22270, OPUNC08G00060, OPUNC08G15440, OPUNC06G04040,
OPUNC02G06250, OPUNC03G26710, OPUNC01G24030, OPUNC05G13850, OPUNC02G22040, OPUNC12G02540, OPUNC04G22330, OPUNC09G00670, OPUNC07G13220, OPUNC08G06820, OPUNC04G19110, EPlOPUG00000003132, OPUNC01G13280, OPUNC12G15510, OPUNC03G24620, OPUNC09G07310, EPlOPUG00000004298, OPUNC05G20520, OPUNC10G02450, OPUNC10G10840, EPlOPUG00000003335, OPUNC11G10610, OPUNC02G13740, OPUNC07G17340, OPUNC07G25820,
OPUNC04G11720, OPUNC12G16810, OPUNC02G21630, OPUNC04G11850, OPUNC08G08930, OPUNC05G12880, OPUNC06G09500, OPUNC01G24490, OPUNC02G13290, OPUNC12G03920, OPUNC01G22190, OPUNC02G27710, OPUNC05G17150, OPUNC08G07030, OPUNC06G07880, OPUNC03G34820, MLO, OPUNC02G21550, OPUNC06G11740, OPUNC04G01070, OPUNC10G05050, OPUNC08G17700, OPUNC05G05960, OPUNC01G29300, OPUNC04G16280,
OPUNC04G09760, OPUNC03G06530, OPUNC08G01530, OPUNC01G34760, OPUNC09G01290, OPUNC04G04860, OPUNC04G07870, OPUNC12G11790, EPlOPUG00000001441, EPlOPUG00000002172, EPlOPUG00000000279, OPUNC06G09370, OPUNC03G11240, OPUNC01G36820, OPUNC03G32650, EPlOPUG00000001674, OPUNC08G00520, OPUNC01G21090, OPUNC10G15880, OPUNC09G13070, OPUNC09G10040, OPUNC09G08790, EPlOPUG00000002673, OPUNC11G08470, OPUNC03G15610,
OPUNC08G13900, OPUNC06G01100, OPUNC08G14020, OPUNC03G34840, OPUNC02G04160, OPUNC10G14190, OPUNC03G26030, OPUNC06G25130, OPUNC01G02700, OPUNC03G08910, OPUNC06G25120, OPUNC03G15360, OPUNC05G18480, OPUNC01G33920, OPUNC05G15720, OPUNC02G11550, OPUNC06G15610, OPUNC01G40770, OPUNC01G28830, OPUNC06G11860, OPUNC02G00090, OPUNC04G24530, OPUNC07G25280, OP_Ba0089L24.47, OPUNC10G07930,
OPUNC10G02460, OPUNC05G24200, OPUNC06G04350, OPUNC07G14500

Regulon: OPUNC02G25480 targets
